Organism: Manihot esculenta
Source: MapMan bin assignment (MapMan store resource 540)

Genes assigned to this bin (1):
- LOC110618499 (50S ribosomal protein L10, chloroplastic)

MapMan bin: Protein biosynthesis > organelle machinery > mitochondrial ribosome biogenesis > large ribosomal subunit proteome > component uL10m or uL10c
Identifier: 17.6.1.2.8
Parent bin: Protein biosynthesis > organelle machinery > mitochondrial ribosome biogenesis > large ribosomal subunit proteome
